Adipocytokine signaling pathway - Perca flavescens (yellow perch)
KEGG pathway pflv04920
Organism: Perca flavescens (yellow perch) (Eukaryotes > Animals > Fishes > other Teleostei)
Projected from a reference pathway through KEGG orthologs, so not all of it need apply to this organism.
Class: Organismal Systems > Endocrine system

Increased adipocyte volume and number are positively correlated with leptin production, and negatively correlated with production of adiponectin. Leptin is an important regulator of energy intake and metabolic rate primarily by acting at hypothalamic nuclei. Leptin exerts its anorectic effects by modulating the levels of neuropeptides such as NPY, AGRP, and alpha-MSH. This leptin action is through the JAK kinase, STAT3 phosphorylation, and nuclear transcriptional effect. Adiponectin lowers plasma glucose and FFAs. These effects are partly accounted for by adiponectin-induced AMPK activation, which in turn stimulates skeletal muscle fatty acid oxidation and glucose uptake. Furthermore, activation of AMPK by adiponectin suppresses endogenous glucose production, concomitantly with inhibition of PEPCK and G6Pase expression. The proinflammatory cytokine TNFalpha has been implicated as a link between obesity and insulin resistance. TNFalpha interferes with early steps of insulin signaling. Several data have shown that TNFalpha inhibits IRS1 tyrosine phosphorylation by promoting its serine phosphorylation. Among the serine/threonine kinases activated by TNFalpha, JNK, mTOR and IKK have been shown to be involved in this phosphorylation.

## Interactions and regulation (reference wiring, genes placed by orthology)
114568210 [TNF] activates tnfrsf1a and tnfrsf1b.
tnfrsf1a activates tradd.
tradd activates traf2a/traf2b/114571300 [TRAF2].
traf2a/traf2b/114571300 [TRAF2] indirectly activates mtor, mapk8b group (mapk8b, mapk9, mapk10, mapk8a) and ikbkb group (ikbkb, ikbkg, 114548159 [IKBKA], 114571888 [IKBKA]).
mtor inhibits irs4b group (irs4b, irs2b, si:ch73-335l21.1, si:ch211-284e13.4, 114550774 [IRS2]).
ikbkb group activates nfkbiab/nfkbie/114573114 [NFKBIA] by phosphorylation.
ikbkb group inhibits irs4b group by phosphorylation.
mapk8b group inhibits irs4b group by phosphorylation.
tnfrsf1b activates traf2a/traf2b/114571300 [TRAF2].
nfkb1/rela dissociates from nfkbiab/nfkbie/114573114 [NFKBIA].
nfkb1/rela induces expression of socs3b/socs3a.
socs3b/socs3a inhibits irs4b group, lepr and jak2b/jak2a.
lepr activates jak2b/jak2a.
lepr indirectly activates pparab/114549889 [NR1C1] and stk11.
jak2b/jak2a activates stat3 and ptpn11b/ptpn11a by phosphorylation.
stat3 induces expression of socs3b/socs3a, 114550915 [POMC]/114568187 [POMC]/114573418 [POMC] and cpt1b group (cpt1b, cpt1ab, cpt1a2b, 114547803 [CPT1A]).
stat3 represses expression of ppargc1a, agrp/asip2b and npy/114557197 [NPY].
cpt1b group is linked to acsl5 group (acsl5, acsl3a, acsl2, acsl4a, acsl1a, acsl3b, acsl6, acsbg1, acsbg2, 114562511 [ACSL], 114555382 [ACSBG]) via Acyl-CoA.
acsl5 group is linked to Fatty acid (relation type not given).
pparab/114549889 [NR1C1] induces expression of cpt1b group.
pparab/114549889 [NR1C1] is linked to Long-chain fatty acid (relation type not given).
stk11 activates prkaa2 group (prkaa2, prkaa1, prkab1b, prkab2, prkab1a, prkag2, prkag3a, prkag1, prkag3b, 114564921 [PRKAG]) by phosphorylation.
prkaa2 group indirectly activates slc2a4 group (slc2a4, slc2a1c, slc2a1b, 114558476 [SLC2A1]).
prkaa2 group indirectly inhibits pck2/pck1 and g6pc3 group (g6pc3, g6pc1a.2, g6pc1a.1, g6pc2, 114570276 [G6PC]).
prkaa2 group inhibits acacb by phosphorylation.
acacb is linked to cpt1b group via Malonyl-CoA.
prkcq activates ikbkb group and mapk8b group.
prkcq is linked to Diacylglycerol (relation type not given).
akt1 group (akt1, akt3b, akt3a, 114552505 [AKT], 114566492 [AKT]) is linked to N-Acylsphingosine (relation type not given).
cd36 is linked to Fatty acid (relation type not given).
adipor2/adipor1a indirectly activates pparab/114549889 [NR1C1].
adipor2/adipor1a binds appl1.
Calcium cation activates camkk2.
camkk2 activates prkaa2 group by phosphorylation.
rxrbb group (rxrbb, rxraa, rxrba, rxrgb) is linked to 9-cis-Retinoic acid (relation type not given).

## Genes
si:ch73-335l21.1 (114545606): insulin receptor substrate 1 [K16172]
slc2a4 (114545717): solute carrier family 2, facilitated glucose transporter member 4 [K07191]
rela (114545913): transcription factor p65 [K04735]
irs4b (114546012): insulin receptor substrate 2 [K07187]
ppargc1a (114546052): peroxisome proliferator-activated receptor gamma coactivator 1-alpha [K07202]
nfkbiab (114546563): NF-kappa-B inhibitor alpha [K04734]
akt1 (114546570): RAC-alpha serine/threonine-protein kinase [K04456; EC 2.7.11.1]
slc2a1c (114547167): MFS transporter, SP family, solute carrier family 2 (facilitated glucose transporter), member 1 [K07299]
114547803: carnitine O-palmitoyltransferase 1, liver isoform-like isoform X1 [K08765; EC 2.3.1.21]
g6pc3 (114547805): glucose-6-phosphatase 3 [K01084; EC 3.1.3.9]
socs3b (114547891): suppressor of cytokine signaling 3 [K04696]
mapk8b (114547944): mitogen-activated protein kinase 8 isoform X1 [K04440; EC 2.7.11.24]
114548159: inhibitor of nuclear factor kappa-B kinase subunit alpha-like [K04467; EC 2.7.11.10]
acsl5 (114548176): long-chain-fatty-acid--CoA ligase 5 [K01897; EC 6.2.1.3]
g6pc1a.2 (114548297): glucose-6-phosphatase [K01084; EC 3.1.3.9]
g6pc1a.1 (114548305): glucose-6-phosphatase-like isoform X1 [K01084; EC 3.1.3.9]
akt3b (114548453): RAC-gamma serine/threonine-protein kinase-like [K04456; EC 2.7.11.1]
pck2 (114548854): phosphoenolpyruvate carboxykinase, cytosolic [GTP]-like [K01596; EC 4.1.1.32]
prkag2 (114549633): LOW QUALITY PROTEIN: 5'-AMP-activated protein kinase subunit gamma-2 [K07200]
cd36 (114549831): platelet glycoprotein 4 [K06259]
114549889: peroxisome proliferator-activated receptor alpha [K07294]
adipor2 (114550379): adiponectin receptor [K07297]
prkcq (114550435): protein kinase C theta type isoform X1 [K18052; EC 2.7.11.13]
114550774: insulin receptor substrate 2 [K07187]
prkag3a (114550908): 5'-AMP-activated protein kinase, regulatory gamma subunit [K07200]
114550915: proopiomelanocortin [K05228]
acsl3a (114552198): long-chain-fatty-acid--CoA ligase 3 [K01897; EC 6.2.1.3]
114552505: RAC-beta serine/threonine-protein kinase [K04456; EC 2.7.11.1]
adipor1a (114553799): adiponectin receptor protein 1 [K07297]
slc2a1b (114553902): MFS transporter, SP family, solute carrier family 2 (facilitated glucose transporter), member 1 [K07299]
prkag1 (114553928): 5'-AMP-activated protein kinase subunit gamma-1 [K07200]
appl1 (114554199): DCC-interacting protein 13-alpha [K08733]
pck1 (114554575): phosphoenolpyruvate carboxykinase, cytosolic [GTP] [K01596; EC 4.1.1.32]
tnfrsf1b (114554940): tumor necrosis factor receptor superfamily member 1B [K05141]
ikbkb (114555052): inhibitor of nuclear factor kappa-B kinase subunit beta [K07209; EC 2.7.11.10]
acsl2 (114555301): long-chain-fatty-acid--CoA ligase 1-like [K01897; EC 6.2.1.3]
jak2b (114555359): tyrosine-protein kinase JAK2-like [K04447; EC 2.7.10.2]
114555382: long-chain-fatty-acid--CoA ligase ACSBG2-like [K15013; EC 6.2.1.3]
traf2a (114555721): TNF receptor-associated factor 2-like [K03173; EC 2.3.2.27]
acacb (114555987): acetyl-CoA carboxylase 2 isoform X1 [K01946; EC 6.4.1.2, 6.3.4.14, 2.1.3.15]
prkab1b (114556138): 5'-AMP-activated protein kinase, regulatory beta subunit [K07199]
rxrbb (114556988): retinoid X receptor alpha [K08524]
114557197: neuropeptide Y [K05232]
tnfrsf1a (114557503): tumor necrosis factor receptor superfamily member 1A [K03158]
tradd (114558090): tumor necrosis factor receptor type 1-associated DEATH domain protein [K03171]
mtor (114558188): serine/threonine-protein kinase mTOR isoform X1 [K07203; EC 2.7.11.1]
114558476: MFS transporter, SP family, solute carrier family 2 (facilitated glucose transporter), member 1 [K07299]
ikbkg (114558815): NF-kappa-B essential modulator isoform X1 [K07210]
ptpn11b (114559065): tyrosine-protein phosphatase non-receptor type 11-like isoform X1 [K07293; EC 3.1.3.48]
cpt1b (114559676): carnitine O-palmitoyltransferase 1, muscle isoform [K08765; EC 2.3.1.21]
cpt1ab (114559837): LOW QUALITY PROTEIN: carnitine O-palmitoyltransferase 1, liver isoform-like [K08765; EC 2.3.1.21]
acsbg1 (114560072): LOW QUALITY PROTEIN: long-chain-fatty-acid--CoA ligase ACSBG1 [K15013; EC 6.2.1.3]
pparab (114560449): peroxisome proliferator-activated receptor alpha [K07294]
agrp (114560784): agouti related protein [K05231]
acsbg2 (114561025): long-chain-fatty-acid--CoA ligase ACSBG2 isoform X1 [K15013; EC 6.2.1.3]
lepr (114561120): leptin receptor [K05062]
rxrgb (114561164): retinoid X receptor gamma [K08526]
prkaa2 (114561945): 5'-AMP-activated protein kinase catalytic subunit alpha-2 isoform X1 [K07198; EC 2.7.11.31]
acsl4a (114562311): long-chain-fatty-acid--CoA ligase 4 [K01897; EC 6.2.1.3]
114562511: long-chain-fatty-acid--CoA ligase 1-like [K01897; EC 6.2.1.3]
mapk9 (114563046): mitogen-activated protein kinase 9-like [K04440; EC 2.7.11.24]
nfkb1 (114563320): nuclear factor NF-kappa-B p105 subunit [K02580]
g6pc2 (114563809): glucose-6-phosphatase 2 isoform X1 [K01084; EC 3.1.3.9]
irs2b (114563852): insulin receptor substrate 2 isoform X1 [K07187]
prkag3b (114564004): 5'-AMP-activated protein kinase, regulatory gamma subunit [K07200]
114564921: 5'-AMP-activated protein kinase, regulatory gamma subunit [K07200]
acsl1a (114564946): long-chain-fatty-acid--CoA ligase 1-like isoform X1 [K01897; EC 6.2.1.3]
prkab2 (114565443): 5'-AMP-activated protein kinase, regulatory beta subunit [K07199]
acsl3b (114565532): long-chain-fatty-acid--CoA ligase 3-like [K01897; EC 6.2.1.3]
asip2b (114565624): agouti related protein [K05231]
stk11 (114565857): serine/threonine-protein kinase STK11 [K07298; EC 2.7.11.1]
114566492: RAC-beta serine/threonine-protein kinase-like [K04456; EC 2.7.11.1]
si:ch211-284e13.4 (114567028): insulin receptor substrate 1 [K16172]
acsl6 (114567344): long-chain-fatty-acid--CoA ligase 6 isoform X1 [K01897; EC 6.2.1.3]
rxrba (114567531): retinoid X receptor beta [K08525]
npy (114568037): neuropeptide Y [K05232]
114568187: proopiomelanocortin [K05228]
114568210: tumor necrosis factor superfamily, member 2 [K03156]
cpt1a2b (114568977): carnitine O-palmitoyltransferase 1, liver isoform-like [K08765; EC 2.3.1.21]
stat3 (114569512): signal transducer and activator of transcription 3 isoform X1 [K04692]
socs3a (114569548): suppressor of cytokine signaling 3 [K04696]
114570276: glucose-6-phosphatase-like [K01084; EC 3.1.3.9]
camkk2 (114570596): calcium/calmodulin-dependent protein kinase kinase 2-like isoform X1 [K07359; EC 2.7.11.17]
jak2a (114570645): tyrosine-protein kinase JAK2-like [K04447; EC 2.7.10.2]
ptpn11a (114570677): tyrosine-protein phosphatase non-receptor type 11 isoform X1 [K07293; EC 3.1.3.48]
mapk10 (114570928): mitogen-activated protein kinase 10 isoform X1 [K04440; EC 2.7.11.24]
prkaa1 (114570939): 5'-AMP-activated protein kinase catalytic subunit alpha-1 isoform X1 [K07198; EC 2.7.11.31]
rxraa (114570982): retinoic acid receptor RXR-alpha isoform X1 [K08524]
traf2b (114571020): TNF receptor-associated factor 2-like [K03173; EC 2.3.2.27]
114571300: TNF receptor-associated factor 2-like isoform X1 [K03173; EC 2.3.2.27]
prkab1a (114571455): 5'-AMP-activated protein kinase subunit beta-1 [K07199]
114571888: inhibitor of nuclear factor kappa-B kinase subunit alpha-like isoform X1 [K04467; EC 2.7.11.10]
mapk8a (114572302): mitogen-activated protein kinase 8-like isoform X1 [K04440; EC 2.7.11.24]
akt3a (114572548): RAC-gamma serine/threonine-protein kinase isoform X1 [K04456; EC 2.7.11.1]
114573114: NF-kappa-B inhibitor alpha-like [K04734]
nfkbie (114573322): NF-kappa-B inhibitor epsilon [K05872]
114573418: proopiomelanocortin [K05228]

## Compounds on the reference map, across all species
Acyl-CoA; Calcium cation; Malonyl-CoA; Fatty acid; Diacylglycerol; N-Acylsphingosine; Long-chain fatty acid; 9-cis-Retinoic acid

## Related pathways
MAPK signaling pathway; Insulin signaling pathway
